A KEGG organism pathway
Organism: Halorussus gelatinilyticus (Prokaryotes > Archaea > Methanobacteriota > Halorussus)
Projected from a reference pathway through KEGG orthologs, so not all of it need apply to this organism.

Interactions and regulation (reference wiring, genes placed by orthology)
- M0R88_13215 [cheA]/M0R88_18280 [cheA] activates cheY/M0R88_01405 [cheY]/M0R88_13210 [cheY] and cheB by phosphorylation.
- cheB activates and inhibits M0R88_01930 [mcp] group (M0R88_01930 [mcp], M0R88_08050 [mcp], M0R88_13235 [mcp], M0R88_18160 [mcp]) by demethylation.
- M0R88_01930 [mcp] group activates the complex of M0R88_13240 [cheW]/M0R88_18185 [cheW]/M0R88_18295 [cheW] + M0R88_13215 [cheA]/M0R88_18280 [cheA].
- cheY/M0R88_01405 [cheY]/M0R88_13210 [cheY] dissociates from M0R88_03995 [cheC] group (M0R88_03995 [cheC], M0R88_13220 [cheC], M0R88_13245 [cheC], M0R88_18270 [cheC], M0R88_18275 [cheC]).
- M0R88_03995 [cheC] group binds M0R88_13250 [cheD]/M0R88_18265 [cheD].
- M0R88_13250 [cheD]/M0R88_18265 [cheD] activates M0R88_01930 [mcp] group.
- M0R88_18260 [cheR] activates and inhibits M0R88_01930 [mcp] group by methylation.

Genes
- M0R88_01930: methyl-accepting chemotaxis protein [K03406]
- M0R88_08050: methyl-accepting chemotaxis protein [K03406]
- M0R88_13235: DUF2203 family protein [K03406]
- M0R88_18160: methyl-accepting chemotaxis protein [K03406]
- M0R88_13215: Hpt domain-containing protein [K03407; EC 2.7.13.3]
- M0R88_18280: chemotaxis protein CheA [K03407; EC 2.7.13.3]
- M0R88_13240: chemotaxis protein CheW [K03408]
- M0R88_18185: chemotaxis protein CheW [K03408]
- M0R88_18295: chemotaxis protein CheW [K03408]
- M0R88_01405: response regulator [K03413]
- M0R88_13210: response regulator [K03413]
- cheY (M0R88_18290): chemotaxis protein CheY [K03413]
- M0R88_03995: chemotaxis protein CheC [K03410]
- M0R88_13220: chemotaxis protein CheC [K03410]
- M0R88_13245: chemotaxis protein CheC [K03410]
- M0R88_18270: chemotaxis protein CheC [K03410]
- M0R88_18275: chemotaxis protein CheC [K03410]
- cheB (M0R88_18285): chemotaxis-specific protein-glutamate methyltransferase CheB [K03412; EC 3.1.1.61, 3.5.1.44]
- M0R88_13250: chemotaxis protein CheD [K03411; EC 3.5.1.44]
- M0R88_18265: chemotaxis protein CheD [K03411; EC 3.5.1.44]
- M0R88_18260: protein-glutamate O-methyltransferase CheR [K00575; EC 2.1.1.80]

This pathway is Bacterial chemotaxis - Halorussus gelatinilyticus.
KEGG pathway haxz02030
Class: Cellular Processes > Cell motility
